Triacylglycerol biosynthesis in Nonomuraea solani

Class: Glycerolipid metabolism. Proteins placed by automatic annotation (unreviewed entries).

Member: diacylglycerol O-acyltransferase (EC 2.3.1.20). Genes: SAMN05444920_102315 (A0A1H5YJ11), SAMN05444920_106446 (A0A1H6DWF4), SAMN05444920_12350 (A0A1H6EZ82), SAMN05444920_1523 (A0A1H6F1J6), SAMN05444920_1526 (A0A1H6F322)
  an acyl-CoA + a 1,2-diacyl-sn-glycerol = a triacyl-sn-glycerol + CoA [RHEA:10868]
